EMBL GEMs Salinispora tropica CNB 440: Amino Acid Metabolism
Organism: Salinispora tropica CNB 440
5 reactions and 7 genes.
The model file names no subsystems; reactions are grouped by the subsystem or pathway that their identifiers have in BiGG, VMH, KEGG or MetaCyc, so a group may be only a fragment of its pathway.

- L-Alanine + H2O + Nicotinamide adenine dinucleotide → H+ + Nicotinamide adenine dinucleotide - reduced + Ammonium + Pyruvate in the cytosol. L-alanine dehydrogenase (EC 1.4.1.1), encoded by WP_011905815.1.
- ATP + Coenzyme A + Indole 3 acetate → AMP + Diphosphate + S-2-(indol-3-yl)acetyl-CoA in the cytosol. Phenylacetate-CoA ligase (indoleacetate), encoded by WP_011904946.1.
- Glyceraldehyde 3-phosphate + L-Glutamine + Alpha-D-Ribose 5-phosphate → L-Glutamate + H+ + 3 H2O + Phosphate + Pyridoxal 5'-phosphate in the cytosol. Pyridoxal-5-phosphate synthase, encoded by WP_011905684.1 and WP_011905685.1.
- N2-Acetyl-L-ornithine + L-Glutamate ⇌ N-Acetyl-L-glutamate + Ornithine in the cytosol. Ornithine transacetylase (EC 2.3.1.35), encoded by WP_011905781.1 or WP_026274796.1.
- L-Glutamate 5-semialdehyde + H2O + Nicotinamide adenine dinucleotide → L-Glutamate + 2 H+ + Nicotinamide adenine dinucleotide - reduced in the cytosol. PUTA3 (EC 1.2.1.88), encoded by WP_011905465.1.

Genes: WP_011905815.1, WP_011905781.1, WP_026274796.1, WP_011904946.1, WP_011905684.1, WP_011905685.1, WP_011905465.1